Pentose phosphate pathway in Natrinema pallidum

Class: Carbohydrate degradation. Proteins placed by automatic annotation (unreviewed entries).

Sub-pathway: D-ribose 5-phosphate from D-ribulose 5-phosphate (non-oxidative stage)
Step 1 of 1: ribose-5-phosphate isomerase (EC 5.3.1.6). Genes: rpiA (FGF80_17310, A0A4P9TIS7)
  aldehydo-D-ribose 5-phosphate = D-ribulose 5-phosphate [RHEA:14657]

Sub-pathway: D-ribulose 5-phosphate from D-glucose 6-phosphate (oxidative stage)
Step 1 of 3: glucose-6-phosphate dehydrogenase [NAD(P)(+)] (EC 1.1.1.363). Genes: FGF80_15460 (A0A4P9TI10)
  D-glucose 6-phosphate + NAD(+) = 6-phospho-D-glucono-1,5-lactone + NADH + H(+) [RHEA:38215]

Not placed at a step:
Member: phosphogluconate dehydrogenase (NAD(+)-dependent, decarboxylating) (EC 1.1.1.343). Genes: gnd (FGF80_08005, A0A4V1IEZ2)
  6-phospho-D-gluconate + NAD(+) = D-ribulose 5-phosphate + CO2 + NADH [RHEA:33023]
